L-tyrosine biosynthesis in Anoxybacteroides amylolyticum

Class: Amino-acid biosynthesis. Proteins placed by automatic annotation (unreviewed entries).

Sub-pathway: (4-hydroxyphenyl)pyruvate from prephenate (NAD(+) route)
Step 1 of 1: prephenate dehydrogenase (EC 1.3.1.12). Genes: GFC30_2396 (A0A160F5W4)
  prephenate + NAD(+) = 3-(4-hydroxyphenyl)pyruvate + CO2 + NADH [RHEA:13869]
